Organism: Ehrlichia ruminantium str. Welgevonden. Proteins placed by automatic annotation (unreviewed entries).

Member: triose-phosphate isomerase (EC 5.3.1.1). Genes: tpiA (ERWE_CDS_04170, A0A0H3M641)
  D-glyceraldehyde 3-phosphate = dihydroxyacetone phosphate [RHEA:18585]

Pathway: gluconeogenesis (carbohydrate biosynthesis) in Ehrlichia ruminantium str. Welgevonden.
